Dafachronic acid biosynthesis in Poecilia formosa

Class: Steroid hormone biosynthesis. Proteins placed by automatic annotation (unreviewed entries).

Member: cholesterol 7-desaturase (EC 1.14.19.21). Genes: ENSPFOG00000002870.1 (A0A087XAJ5)
  cholesterol + NADH + O2 + H(+) = 7-dehydrocholesterol + NAD(+) + 2 H2O [RHEA:51644]
  cholesterol + NADPH + O2 + H(+) = 7-dehydrocholesterol + NADP(+) + 2 H2O [RHEA:45024]
